A KEGG organism pathway
Organism: Photobacterium sp. CCB-ST2H9 (Prokaryotes > Bacteria > other Gammaproteobacteria > Photobacterium)
Derived from the reference map by orthology, which does not show that the pathway is active here.
Only part of this genome's gene assignments is listed here.

## Reaction sequence 1 (genes listed for only part of it)
1) Phosphoenolpyruvate + D-Erythrose 4-phosphate => 2-Dehydro-3-deoxy-D-arabino-heptonate 7-phosphate. Phosphoenolpyruvate + D-Erythrose 4-phosphate + H2O <=> 2-Dehydro-3-deoxy-D-arabino-heptonate 7-phosphate + Orthophosphate (R01826, EC 2.5.1.54). Catalysed by 3-deoxy-7-phosphoheptulonate synthase: L4174_007910; 3-deoxy-7-phosphoheptulonate synthase: L4174_010630.
2) 2-Dehydro-3-deoxy-D-arabino-heptonate 7-phosphate => 3-Dehydroquinate. Reaction R03083.
3) 3-Dehydroquinate <=> 3-Dehydroshikimate. 3-Dehydroquinate <=> 3-Dehydroshikimate + H2O (R03084, EC 4.2.1.10). Catalysed by 3-dehydroquinate dehydratase II: aroQ (L4174_015395).
4) 3-Dehydroshikimate <=> Shikimate. Shikimate + NADP+ <=> 3-Dehydroshikimate + NADPH + H+ (R02413, EC 1.1.1.25). Catalysed by shikimate dehydrogenase: aroE (L4174_016245).
5) Shikimate => Shikimate 3-phosphate. ATP + Shikimate <=> ADP + Shikimate 3-phosphate (R02412, EC 2.7.1.71). Catalysed by shikimate kinase: aroK (L4174_001250).
6) Shikimate 3-phosphate <=> 5-O-(1-Carboxyvinyl)-3-phosphoshikimate. Phosphoenolpyruvate + Shikimate 3-phosphate <=> Orthophosphate + 5-O-(1-Carboxyvinyl)-3-phosphoshikimate (R03460, EC 2.5.1.19). Catalysed by 3-phosphoshikimate 1-carboxyvinyltransferase: aroA (L4174_010495).
7) 5-O-(1-Carboxyvinyl)-3-phosphoshikimate => Chorismate. 5-O-(1-Carboxyvinyl)-3-phosphoshikimate <=> Chorismate + Orthophosphate (R01714, EC 4.2.3.5). Catalysed by chorismate synthase: aroC (L4174_012175).

## Reaction sequence 2
1) Chorismate <=> Prephenate (R01715, EC 5.4.99.5). Catalysed by chorismate mutase / prephenate dehydratase: pheA (L4174_002925); chorismate mutase / prephenate dehydrogenase: tyrA (L4174_002920).
2) Prephenate => Phenylpyruvate. Prephenate <=> Phenylpyruvate + H2O + CO2 (R01373, EC 4.2.1.51). Catalysed by chorismate mutase / prephenate dehydratase: pheA.
3) Phenylpyruvate <=> L-Phenylalanine. L-Phenylalanine + 2-Oxoglutarate <=> Phenylpyruvate + L-Glutamate (R00694, EC 2.6.1.9). Catalysed by histidinol-phosphate aminotransferase: hisC (L4174_011000), hisC (L4174_017365).

## Reaction sequence 3
1) Chorismate <=> Prephenate. Reaction R01715 (pheA, tyrA), as in step 1 of reaction sequence 2.
2) Prephenate <=> 3-(4-Hydroxyphenyl)pyruvate. Prephenate + NAD+ <=> 3-(4-Hydroxyphenyl)pyruvate + CO2 + NADH + H+ (R01728, EC 1.3.1.12). Catalysed by chorismate mutase / prephenate dehydrogenase: tyrA.
3) 3-(4-Hydroxyphenyl)pyruvate <=> L-Tyrosine. L-Tyrosine + 2-Oxoglutarate <=> 3-(4-Hydroxyphenyl)pyruvate + L-Glutamate (R00734, EC 2.6.1.9). Catalysed by histidinol-phosphate aminotransferase: hisC.

## Further reactions
Indoleglycerol phosphate <=> L-Tryptophan. L-Serine + Indoleglycerol phosphate <=> L-Tryptophan + D-Glyceraldehyde 3-phosphate + H2O (R02722, EC 4.2.1.20). Catalysed by tryptophan synthase alpha chain: trpA (L4174_010660).
L-Arogenate => L-Phenylalanine. L-Arogenate <=> L-Phenylalanine + H2O + CO2 (R00691, EC 4.2.1.51). Catalysed by chorismate mutase / prephenate dehydratase: pheA.
Indoleglycerol phosphate <=> Indole. Indoleglycerol phosphate <=> Indole + D-Glyceraldehyde 3-phosphate (R02340, EC 4.2.1.20). Catalysed by tryptophan synthase alpha chain: trpA.
Indole => L-Tryptophan. L-Serine + Indole <=> L-Tryptophan + H2O (R00674, EC 4.2.1.20). Catalysed by tryptophan synthase alpha chain: trpA.
L-Phenylalanine => L-Tyrosine. Tetrahydrobiopterin + L-Phenylalanine + Oxygen <=> Dihydrobiopterin + L-Tyrosine + H2O (R01795, EC 1.14.16.1). Catalysed by phenylalanine-4-hydroxylase: phhA (L4174_020800).

The pathway described above: Phenylalanine, tyrosine and tryptophan biosynthesis - Photobacterium sp. CCB-ST2H9
KEGG pathway phot00400
Class: Metabolism > Amino acid metabolism

## Modules complete in this genome
Shikimate pathway, phosphoenolpyruvate + erythrose-4P => chorismate (M00022)
Tryptophan biosynthesis, chorismate => tryptophan (M00023)
Phenylalanine biosynthesis, chorismate => phenylpyruvate => phenylalanine (M00024)
Tyrosine biosynthesis, chorismate => HPP => tyrosine (M00025)
